Organism: Fragaria vesca
Source: MapMan bin assignment (PLAZA 5.0)

Genes assigned to this bin (1):
- FvH4_5g25720

MapMan bin: Protein homeostasis > ubiquitin-proteasome system > ubiquitin-fold protein conjugation > Cullin-based ubiquitylation complexes > CUL3-BTB E3 ubiquitin ligase complexes > BTB/POZ substrate adaptor activities > substate adaptor (NPH3)
Identifier: 19.2.2.8.2.2.1
Parent bin: Protein homeostasis > ubiquitin-proteasome system > ubiquitin-fold protein conjugation > Cullin-based ubiquitylation complexes > CUL3-BTB E3 ubiquitin ligase complexes > BTB/POZ substrate adaptor activities
